2079482.3 (emmamglass/ProbioticsAndWomensHealth): One carbon pool by folate
Organism: Corynebacterium neomassiliense
14 reactions and 12 genes.
The model file names no subsystems; reactions are grouped by the subsystem or pathway that their identifiers have in BiGG, VMH, KEGG or MetaCyc, so a group may be only a fragment of its pathway.
Gene identifiers with a prefix, such as cter:A606_08280, appear to be sequence matches in KEGG and can belong to other species.

reaction | equation | compartment | EC | gene rule | PMID
rxn32228_c: 5-Formyltetrahydrofolate Cyclo-Ligase | 5-Formyltetrahydrofolate + ATP → 5-10-Methenyltetrahydrofolate + ADP + Phosphate | cytosol | 6.3.3.2 | cter:A606_08280 | -
rxn35343_c: N2-Formyl-N1-(5-phospho-D-ribosyl)glycinamide formyltransferase | 2 H+ + Tetrahydrofolate + N-Formyl-GAR ⇌ H2O + 5-10-Methenyltetrahydrofolate + GAR | cytosol | 2.1.2.2 | cva:CVAR_2103 or cter:A606_01665 | -
rxn35246_c: Methenyltetrahydrofolate Cyclohydrolase | H+ + 10-Formyltetrahydrofolate ⇌ H2O + 5-10-Methenyltetrahydrofolate | cytosol | 3.5.4.9 | cter:A606_09160 | -
rxn32777_c: Methylenetetrahydrofolate Dehydrogenase (Nadp+) | NADPH + 5-10-Methenyltetrahydrofolate ⇌ NADP + 5-10-Methylenetetrahydrofolate | cytosol | 1.5.1.5 | cter:A606_09160 | -
rxn35346_c: 5-Methyltetrahydrofolate:Nad+ Oxidoreductase | NADH + H+ + 5-10-Methylenetetrahydrofolate ⇌ NAD + 5-Methyltetrahydrofolate | cytosol | 1.5.1.20 | cva:CVAR_1149 | -
rxn31870_c: 5,10-methylenetetrahydrofolate reductase (FADH)-(NADP) | NADPH + H+ + 5-10-Methylenetetrahydrofolate ⇌ NADP + 5-Methyltetrahydrofolate | cytosol | 1.5.1.20 | cva:CVAR_1149 | -
rxn24149_c: RXN-6321 | H+ + 5-Formyltetrahydrofolate → H2O + 5-10-Methenyltetrahydrofolate | cytosol | 2.1.2.10 | gbs:GbCGDNIH4_1824 or nio:NITINOP_1918 or cter:A606_01490 | -
rxn30128_c: 10-Formyltetrahydrofolate:L-methionyl-tRNA N-formyltransferase | 10-Formyltetrahydrofolate + L-Methionyl-tRNA ⇌ N-Formylmethionyl-tRNA + H+ + Tetrahydrofolate | cytosol | 2.1.2.9 | exm:U719_10860 or thef:E1B22_08265 or cva:CVAR_1497 | -
rxn12649_c: 5,6,7,8-Tetrahydrofolate:Nadp+ Oxidoreductase | Folate + 2 NADPH + 2 H+ ⇌ 2 NADP + Tetrahydrofolate | cytosol | 1.5.1.3 | cva:CVAR_3047 | -
rxn30104_c: 5,6,7,8-tetrahydrofolate:NADP+ oxidoreductase | NADP + Tetrahydrofolate ⇌ NADPH + H+ + Dihydrofolate | cytosol | 1.5.1.3 | cva:CVAR_3047 | -
rxn01601_c: Dihydrofolate:NAD+ oxidoreductase | NAD + Dihydrofolate ⇌ NADH + H+ + Folate | cytosol | 1.5.1.3 | cva:CVAR_3047 | -
rxn14120_c: 5,6,7,8-Tetrahydrofolate:NAD+ oxidoreductase | 2 NAD + Tetrahydrofolate ⇌ 2 NADH + 2 H+ + Folate | cytosol | 1.5.1.3 | cva:CVAR_3047 | -
rxn01602_c: Dihydrofolate:NADP+ oxidoreductase | NADP + Dihydrofolate ⇌ NADPH + H+ + Folate | cytosol | 1.5.1.3 | cva:CVAR_3047 | -
rxn32434_c: 5,6,7,8-Tetrahydrofolate:NAD+ oxidoreductase | NADH + H+ + Dihydrofolate ⇌ NAD + Tetrahydrofolate | cytosol | 1.5.1.3 | cva:CVAR_3047 | -

Genes: cter:A606_08280, gbs:GbCGDNIH4_1824, nio:NITINOP_1918, cter:A606_01490, exm:U719_10860, thef:E1B22_08265, cva:CVAR_1497, cva:CVAR_3047, cva:CVAR_2103, cter:A606_01665, cva:CVAR_1149, cter:A606_09160